Lipopolysaccharide biosynthesis in Pseudomonas mucidolens

Class: Bacterial outer membrane biogenesis. Proteins placed by automatic annotation (unreviewed entries).

Member: 3-deoxy-8-phosphooctulonate synthase (EC 2.5.1.55). Genes: kdsA (SAMN05216202_3406, A0A1H2NBW1)
  D-arabinose 5-phosphate + phosphoenolpyruvate + H2O = 3-deoxy-alpha-D-manno-2-octulosonate-8-phosphate + phosphate [RHEA:14053]
Member: UDP-glucuronic acid oxidase (UDP-4-keto-hexauronic acid decarboxylating) (EC 1.1.1.305); UDP-4-amino-4-deoxy-L-arabinose formyltransferase (EC 2.1.2.13). Genes: arnA (SAMN05216202_2020, A0A1H2MMW4)
  UDP-alpha-D-glucuronate + NAD(+) = UDP-beta-L-threo-pentopyranos-4-ulose + CO2 + NADH [RHEA:24702]
  UDP-4-amino-4-deoxy-beta-L-arabinose + (6R)-10-formyltetrahydrofolate = UDP-4-deoxy-4-formamido-beta-L-arabinose + (6S)-5,6,7,8-tetrahydrofolate + H(+) [RHEA:24706]
Member: undecaprenyl-phosphate 4-deoxy-4-formamido-L-arabinose transferase (EC 2.4.2.53). Genes: arnC (SAMN05216202_2021, A0A1H2MML1)
  UDP-4-deoxy-4-formamido-beta-L-arabinose + di-trans,octa-cis-undecaprenyl phosphate = 4-deoxy-4-formamido-alpha-L-arabinopyranosyl di-trans,octa-cis-undecaprenyl phosphate + UDP [RHEA:27722]
Member: 4-deoxy-4-formamido-L-arabinose-phosphoundecaprenol deformylase (EC 3.5.1.n3). Genes: arnD (SAMN05216202_2019, A0A1H2MN73)
  4-deoxy-4-formamido-alpha-L-arabinopyranosyl di-trans,octa-cis-undecaprenyl phosphate + H2O = 4-amino-4-deoxy-alpha-L-arabinopyranosyl di-trans,octa-cis-undecaprenyl phosphate + formate [RHEA:27734]
Member: Kdo2-lipid IVA acyltransferase (EC 2.3.1.241). Genes: lpxL (SAMN05216202_2904, A0A1H2N361)
  an alpha-Kdo-(2->4)-alpha-Kdo-(2->6)-lipid IVA + a fatty acyl-[ACP] = an alpha-Kdo-(2->4)-alpha-Kdo-(2->6)-(acyl)-lipid IVA + holo-[ACP] [RHEA:69396]
Other members. Genes: arnE (SAMN05216202_2017, A0A1H2MMU4), arnF (SAMN05216202_2016, A0A1H2MPJ6)
